Organism: Miscanthus sinensis
Source: MapMan bin assignment (PLAZA 5.0)

Genes assigned to this bin (2):
- Misin08G127900
- Misin17G039400

MapMan bin: Cellular respiration > oxidative phosphorylation > cytochrome c > CCM cytochrome c maturation system (system I) > CcmABC complex > integral membrane component CcmB
Identifier: 2.4.4.2.1.2
Parent bin: Cellular respiration > oxidative phosphorylation > cytochrome c > CCM cytochrome c maturation system (system I) > CcmABC complex
